Pathway: Sphingolipid metabolism - Paenarthrobacter sp. GOM3
KEGG pathway pago00600
Organism: Paenarthrobacter sp. GOM3 (Prokaryotes > Bacteria > Actinomycetota > Paenarthrobacter)
Projected from a reference pathway through KEGG orthologs, so not all of it need apply to this organism.
Class: Metabolism > Lipid metabolism

[Reactions]
Digalactosylceramide => Galactosylceramide. Digalactosylceramide + H2O <=> Galactosylceramide + D-Galactose (R04019, EC 3.2.1.22). Catalysed by alpha-galactosidase: IRJ34_09485, IRJ34_16525.
Sulfatide => Galactosylceramide. Sulfatide + H2O <=> Galactosylceramide + Sulfate (R04856, EC 3.1.6.1). Catalysed by arylsulfatase: IRJ34_08690.
Gangliotriaosylceramide-II3 sulfate => Lactosylceramide sulfate. Gangliotriaosylceramide-II3 sulfate + H2O <=> Lactosylceramide sulfate + N-Acetyl-D-galactosamine (R12963, EC 3.2.1.52). Catalysed by hexosaminidase: IRJ34_04205, IRJ34_20260.
GM4 => Galactosylceramide. Galactosylceramide + N-Acetylneuraminate <=> GM4 + H2O (R04018, EC 3.2.1.18). Catalysed by sialidase-1: IRJ34_02735, IRJ34_17540.
Globoside => alpha-D-Galactosyl-(1->4)-beta-D-galactosyl-(1->4)-beta-D-glucosyl-(1<->1)-ceramide. alpha-D-Galactosyl-(1->4)-beta-D-galactosyl-(1->4)-beta-D-glucosyl-(1<->1)-ceramide + N-Acetyl-D-galactosamine <=> Globoside + H2O (R04184, EC 3.2.1.52). Catalysed by hexosaminidase: IRJ34_04205, IRJ34_20260.
alpha-D-Galactosyl-(1->4)-beta-D-galactosyl-(1->4)-beta-D-glucosyl-(1<->1)-ceramide => Lactosylceramide. alpha-D-Galactosyl-(1->4)-beta-D-galactosyl-(1->4)-beta-D-glucosyl-(1<->1)-ceramide + H2O <=> D-Galactose + Lactosylceramide (R03618, EC 3.2.1.22). Catalysed by alpha-galactosidase: IRJ34_09485, IRJ34_16525.
N-Acetyl-D-galactosaminyl-(N-acetylneuraminyl)-D-galactosyl-D-glucosylceramide => GM3. N-Acetyl-D-galactosaminyl-(N-acetylneuraminyl)-D-galactosyl-D-glucosylceramide + H2O <=> GM3 + N-Acetyl-D-galactosamine (R04586, EC 3.2.1.52). Catalysed by hexosaminidase: IRJ34_04205, IRJ34_20260.
GM3 => Lactosylceramide. Lactosylceramide + N-Acetylneuraminate <=> GM3 + H2O (R03491, EC 3.2.1.18). Catalysed by sialidase-1: IRJ34_02735, IRJ34_17540.
GA2 => Lactosylceramide. GA2 + H2O <=> Lactosylceramide + N-Acetyl-D-galactosamine (R03492, EC 3.2.1.52). Catalysed by hexosaminidase: IRJ34_04205, IRJ34_20260.
